Organism: Bradyrhizobium archetypum. Proteins placed by automatic annotation (unreviewed entries).

Sub-pathway: menaquinol from 1,4-dihydroxy-2-naphthoate
Step 2 of 2: demethylmenaquinone methyltransferase (EC 2.1.1.163); 2-methoxy-6-polyprenyl-1,4-benzoquinol methylase (EC 2.1.1.201). Genes: ubiE (HCN50_26475, A0A7Y4H8S1)
  a 2-demethylmenaquinol + S-adenosyl-L-methionine = a menaquinol + S-adenosyl-L-homocysteine + H(+) [RHEA:42640]
  a 2-methoxy-6-(all-trans-polyprenyl)benzene-1,4-diol + S-adenosyl-L-methionine = a 5-methoxy-2-methyl-3-(all-trans-polyprenyl)benzene-1,4-diol + S-adenosyl-L-homocysteine + H(+) [RHEA:28286]

Pathway: menaquinone biosynthesis (quinol/quinone metabolism) in Bradyrhizobium archetypum.
